Organism: Amycolatopsis acidiphila. Proteins placed by automatic annotation (unreviewed entries).

Sub-pathway: 4-amino-2-methyl-5-diphosphomethylpyrimidine from 5-amino-1-(5-phospho-D-ribosyl)imidazole
Step 2 of 3: hydroxymethylpyrimidine kinase (EC 2.7.1.49); phosphooxymethylpyrimidine kinase (EC 2.7.4.7). Genes: thiD (FNH06_27425, A0A558A2S0), thiD (FNH06_27420, A0A558A2T2)
  4-amino-5-hydroxymethyl-2-methylpyrimidine + ATP = 4-amino-2-methyl-5-(phosphooxymethyl)pyrimidine + ADP + H(+) [RHEA:23096]
  4-amino-2-methyl-5-(phosphooxymethyl)pyrimidine + ATP = 4-amino-2-methyl-5-(diphosphooxymethyl)pyrimidine + ADP [RHEA:19893]

Sub-pathway: thiamine phosphate from 4-amino-2-methyl-5-diphosphomethylpyrimidine and 4-methyl-5-(2-phosphoethyl)-thiazole
Step 1 of 1: thiamine phosphate synthase (EC 2.5.1.3). Genes: thiE (FNH06_27395, A0A558A2R6)
  2-(2-carboxy-4-methylthiazol-5-yl)ethyl phosphate + 4-amino-2-methyl-5-(diphosphooxymethyl)pyrimidine + 2 H(+) = thiamine phosphate + CO2 + diphosphate [RHEA:47848]
  2-[(2R,5Z)-2-carboxy-4-methylthiazol-5(2H)-ylidene]ethyl phosphate + 4-amino-2-methyl-5-(diphosphooxymethyl)pyrimidine + 2 H(+) = thiamine phosphate + CO2 + diphosphate [RHEA:47844]
  4-methyl-5-(2-phosphooxyethyl)-thiazole + 4-amino-2-methyl-5-(diphosphooxymethyl)pyrimidine + H(+) = thiamine phosphate + diphosphate [RHEA:22328]

Sub-pathway: thiamine diphosphate from thiamine phosphate
Step 1 of 1: thiamine-phosphate kinase (EC 2.7.4.16). Genes: thiL (FNH06_15695, A0A558AC44)
  thiamine phosphate + ATP = thiamine diphosphate + ADP [RHEA:15913]

Not placed at a step:
Member: glycine oxidase (EC 1.4.3.19). Genes: thiO (FNH06_27400, A0A558A2R5)
  glycine + O2 + H2O = glyoxylate + H2O2 + NH4(+) [RHEA:11532]
Member: phosphomethylpyrimidine synthase (EC 4.1.99.17). Genes: thiC (FNH06_27430, A0A558A2U6)
  5-amino-1-(5-phospho-beta-D-ribosyl)imidazole + S-adenosyl-L-methionine = 4-amino-2-methyl-5-(phosphooxymethyl)pyrimidine + CO + 5'-deoxyadenosine + formate + L-methionine + 3 H(+) [RHEA:24840]
Member: thiazole synthase (EC 2.8.1.10). Genes: thiG (FNH06_27410, A0A558A2U5)
  [ThiS sulfur-carrier protein]-C-terminal-Gly-aminoethanethioate + 2-iminoacetate + 1-deoxy-D-xylulose 5-phosphate = [ThiS sulfur-carrier protein]-C-terminal Gly-Gly + 2-[(2R,5Z)-2-carboxy-4-methylthiazol-5(2H)-ylidene]ethyl phosphate + 2 H2O + H(+) [RHEA:26297]

Pathway: thiamine diphosphate biosynthesis (cofactor biosynthesis) in Amycolatopsis acidiphila.
